MapMan bin: RNA processing > RNA surveillance > exosome complex
Species: Zoysia japonica ssp. nagirizaki
Database: MapMan bin assignment (PLAZA 5.0)
Identifier: 16.4.1
Parent bin: RNA processing > RNA surveillance
Child terms with annotated genes: RNA processing > RNA surveillance > exosome complex > EXO9 core complex (5); RNA processing > RNA surveillance > exosome complex > associated co-factor activities (11)

RNA processing > RNA surveillance > exosome complex > EXO9 core complex (5):
Zjn_sc00007.1.g01010.1.sm.mk, Zjn_sc00013.1.g10360.1.sm.mkhc, Zjn_sc00020.1.g01220.1.sm.mkhc, Zjn_sc00036.1.g00050.1.sm.mkhc, Zjn_sc00056.1.g02550.1.sm.mkhc

RNA processing > RNA surveillance > exosome complex > associated co-factor activities (11):
- Zjn_sc00008.1.g04530.1.sm.mkhc
- Zjn_sc00012.1.g04810.1.sm.mkhc
- Zjn_sc00025.1.g02530.1.sm.mkhc
- Zjn_sc00027.1.g01720.1.sm.mkhc
- Zjn_sc00053.1.g01460.1.am.mkhc
- Zjn_sc00058.1.g00400.1.am.mk
- Zjn_sc00065.1.g01160.1.sm.mkhc
- Zjn_sc00096.1.g00690.1.am.mkhc
- Zjn_sc00108.1.g00350.1.am.mkhc
- Zjn_sc00144.1.g00360.1.sm.mkhc
- Zjn_sc00147.1.g00260.1.sm.mkhc
